Organism: Danio rerio

Inferred computationally, by protein orthology, from the curated human pathway; names of forms and residue numbers follow that pathway's proteins.

Steps, following the curated links (steps without a link are placed after those that make their inputs):

Step 1. GTP-bound RAC1 and CDC42 bind IQGAPs
Active RAC1/CDC42 [plasma membrane] + IQGAP [cytosol] => RAC1,CDC42:GTP:IQGAPs [plasma membrane]
Where:
  Active RAC1/CDC42 = any of CDC42:GTP, RAC1:GTP
  CDC42:GTP = complex of CDC42, GTP
  RAC1:GTP = complex of rac1a, GTP
  IQGAP = any of IQGAP1 dimer, IQGAP2 dimer, IQGAP3 dimer
  IQGAP1 dimer = complex of 2 IQGAP1
  IQGAP2 dimer = complex of 2 IQGAP2
  IQGAP3 dimer = complex of 2 IQGAP3
  RAC1,CDC42:GTP:IQGAPs = complex of Active RAC1/CDC42, IQGAP
References, PMID: 8798539, 11948177, 17244649, 21730051, 9199170
Follows, from another pathway: Activation of RAC1 by the PXN:CRK complex
Next: step 3

Step 2. IQGAP1 binds CDH1:CTTNB1:CTTNA1 and MEN1
IQGAP1 dimer [cytosol] + MEN1 [cytosol] + CDH1 dimer:CTNNB1:CTNNA1 [plasma membrane] => CDH1 dimer:CTTNB1:CTTNA1:IQGAP1:MEN1 [plasma membrane]
Negative regulators: RAC1,CDC42:GTP:IQGAPs [plasma membrane]
Where:
  CDH1 dimer:CTNNB1:CTNNA1 = complex of CTNNA1, CTNNB1, CDH1(155-882):Ca2+ dimer
  CDH1(155-882):Ca2+ dimer = complex of 2 CDH1(155-882) (cdh1), 10 Ca2+
  CDH1 dimer:CTTNB1:CTTNA1:IQGAP1:MEN1 = complex of IQGAP1 dimer, MEN1, CDH1 dimer:CTNNB1:CTNNA1
References, PMID: 10473551, 19737400, 9694656, 19079338

Step 3. IQGAPs bind F-actin, which is inhibited by calmodulin
RAC1,CDC42:GTP:IQGAPs [plasma membrane] + F-actin [cytosol] => RAC1,CDC42:GTP:IQGAP:F-actin [plasma membrane]
Where:
  RAC1,CDC42:GTP:IQGAP:F-actin = complex of RAC1,CDC42:GTP:IQGAPs, F-actin
References, PMID: 8756646, 17244649, 21730051, 9199170, 9368021

Genes (9): A3QJU6, cdh1, ctnna1, ctnnb1, iqgap1, iqgap2, iqgap3, men1, rac1a

Name of the pathway: RHO GTPases activate IQGAPs
Reactome R-DRE-5626467

Parent pathway: RHO GTPase Effectors

References, PMID: 8756646, 8798539, 11948177, 17244649, 21730051, 9368021, 9199170, 22182509